Glyoxylate cycle in Jannaschia helgolandensis

Class: Carbohydrate metabolism. Proteins placed by automatic annotation (unreviewed entries).

Sub-pathway: (S)-malate from isocitrate
Step 2 of 2: malate synthase (EC 2.3.3.9). Genes: glcB (SAMN04488526_1645, A0A1H7L9Z8)
  glyoxylate + acetyl-CoA + H2O = (S)-malate + CoA + H(+) [RHEA:18181]
